Pentose phosphate pathway - Oryza glaberrima (African rice)
KEGG pathway ogl00030
Organism: Oryza glaberrima (African rice) (Eukaryotes > Plants > Monocots > Grass family)
Projected from a reference pathway through KEGG orthologs, so not all of it need apply to this organism.
Class: Metabolism > Carbohydrate metabolism

The pentose phosphate pathway is a process of glucose turnover that produces NADPH as reducing equivalents and pentoses as essential parts of nucleotides. There are two different phases in the pathway. One is irreversible oxidative phase in which glucose-6P is converted to ribulose-5P by oxidative decarboxylation, and NADPH is generated. The other is reversible non-oxidative phase in which phosphorylated sugars are interconverted to generate xylulose-5P, ribulose-5P, and ribose-5P. Phosphoribosyl pyrophosphate (PRPP) formed from ribose-5P is an activated compound used in the biosynthesis of histidine and purine/pyrimidine nucleotides. This pathway map also shows the Entner-Doudoroff pathway where 6-P-gluconate is dehydrated and then cleaved into pyruvate and glyceraldehyde-3P.

## Pentose phosphate pathway (Pentose phosphate cycle) (module M00004, complete in this genome)
1. beta-D-Glucose 6-phosphate => D-Glucono-1,5-lactone 6-phosphate. beta-D-Glucose 6-phosphate + NADP+ <=> D-Glucono-1,5-lactone 6-phosphate + NADPH + H+ (R02736, EC 1.1.1.363, 1.1.1.49). Catalysed by glucose-6-phosphate 1-dehydrogenase: 127764797, 127766086, 127769079, 127770347, 127779532. Alternatively: beta-D-Glucose 6-phosphate + NAD+ <=> D-Glucono-1,5-lactone 6-phosphate + NADH + H+ (R10907, EC 1.1.1.363). Catalysed by glucose-6-phosphate 1-dehydrogenase: 127764797, 127766086, 127769079, 127770347, 127779532.
2. D-Glucono-1,5-lactone 6-phosphate => 6-Phospho-D-gluconate. D-Glucono-1,5-lactone 6-phosphate + H2O <=> 6-Phospho-D-gluconate (R02035, EC 3.1.1.31). Catalysed by 6-phosphogluconolactonase: 127767627, 127780008, 127781926, 127785308.
3. 6-Phospho-D-gluconate => D-Ribulose 5-phosphate. 6-Phospho-D-gluconate + NADP+ <=> D-Ribulose 5-phosphate + CO2 + NADPH + H+ (R01528, EC 1.1.1.44). Catalysed by 6-phosphogluconate dehydrogenase: 127754342, 127776762. Alternatively: 6-Phospho-D-gluconate + NAD+ <=> D-Ribulose 5-phosphate + CO2 + NADH + H+ (R10221, EC 1.1.1.343). Catalysed by 6-phosphogluconate dehydrogenase: 127754342, 127776762.
4. D-Ribulose 5-phosphate <=> D-Xylulose 5-phosphate (R01529, EC 5.1.3.1). Catalysed by ribulose-phosphate 3-epimerase: 127766678, 127784062.
5. From the product of step 3: D-Ribulose 5-phosphate <=> D-Ribose 5-phosphate. D-Ribose 5-phosphate <=> D-Ribulose 5-phosphate (R01056, EC 5.3.1.6). Catalysed by ribose 5-phosphate isomerase A: 127766048, 127769263, 127780799.
6. D-Ribose 5-phosphate + D-Xylulose 5-phosphate <=> Sedoheptulose 7-phosphate + D-Glyceraldehyde 3-phosphate. Sedoheptulose 7-phosphate + D-Glyceraldehyde 3-phosphate <=> D-Ribose 5-phosphate + D-Xylulose 5-phosphate (R01641, EC 2.2.1.1). Catalysed by transketolase: 127771853, 127776848.
7. Sedoheptulose 7-phosphate + D-Glyceraldehyde 3-phosphate <=> D-Erythrose 4-phosphate + D-Fructose 6-phosphate (R08575, EC 2.2.1.2). Catalysed by transaldolase: 127779793, 127782747.
8. D-Erythrose 4-phosphate + D-Xylulose 5-phosphate <=> D-Fructose 6-phosphate + D-Glyceraldehyde 3-phosphate. D-Fructose 6-phosphate + D-Glyceraldehyde 3-phosphate <=> D-Erythrose 4-phosphate + D-Xylulose 5-phosphate (R01067, EC 2.2.1.1). Catalysed by transketolase: 127771853, 127776848.
9. D-Fructose 6-phosphate <=> alpha-D-Glucose 6-phosphate. alpha-D-Glucose 6-phosphate <=> D-Fructose 6-phosphate (R13199, EC 5.3.1.9). Catalysed by glucose-6-phosphate isomerase: 127766147, 127777120, 127782914, 127784742.
10. alpha-D-Glucose 6-phosphate <=> beta-D-Glucose 6-phosphate (R02739, EC 5.3.1.9). Catalysed by glucose-6-phosphate isomerase: 127766147, 127777120, 127782914, 127784742.

## Further reactions
D-Fructose 6-phosphate => D-Fructose 1,6-bisphosphate. ATP + D-Fructose 6-phosphate <=> ADP + D-Fructose 1,6-bisphosphate (R00756, EC 2.7.1.11). Catalysed by 6-phosphofructokinase 1: 127752546, 127769429, 127772500, 127773015, 127774111, 127777436, 127783292, 127783959, 127785274.
D-Fructose 1,6-bisphosphate <=> D-Glyceraldehyde 3-phosphate. D-Fructose 1,6-bisphosphate <=> Glycerone phosphate + D-Glyceraldehyde 3-phosphate (R01068, EC 4.1.2.13). Catalysed by fructose-bisphosphate aldolase, class I: 127754413, 127754476, 127763201, 127773966, 127776285, 127777127, 127781437, 127786232.
D-Ribose 5-phosphate <=> 5-Phospho-alpha-D-ribose 1-diphosphate. ATP + D-Ribose 5-phosphate <=> AMP + 5-Phospho-alpha-D-ribose 1-diphosphate (R01049, EC 2.7.6.1). Catalysed by ribose-phosphate pyrophosphokinase: 127762397, 127768073, 127777539.
D-Glyceraldehyde 3-phosphate => 3-Phospho-D-glycerate. D-Glyceraldehyde 3-phosphate + NADP+ + H2O <=> 3-Phospho-D-glycerate + NADPH + H+ (R01058, EC 1.2.1.9). Catalysed by glyceraldehyde-3-phosphate dehydrogenase (NADP+): 127781875.
D-Fructose 6-phosphate <=> D-Fructose 1,6-bisphosphate. Diphosphate + D-Fructose 6-phosphate <=> Orthophosphate + D-Fructose 1,6-bisphosphate (R00764, EC 2.7.1.90). Catalysed by diphosphate-dependent phosphofructokinase: 127763870, 127775587, 127777159, 127782306, 127785219.
D-Fructose 1,6-bisphosphate => D-Fructose 6-phosphate. D-Fructose 1,6-bisphosphate + H2O <=> D-Fructose 6-phosphate + Orthophosphate (R00762, EC 3.1.3.11). Catalysed by fructose-1,6-bisphosphatase I: 127765222, 127774321, 127774625, 127776042.
alpha-D-Glucose 6-phosphate <=> beta-D-Fructose 6-phosphate (R02740, EC 5.3.1.9). Catalysed by glucose-6-phosphate isomerase: 127766147, 127777120, 127782914, 127784742.
D-Gluconic acid => 6-Phospho-D-gluconate. ATP + D-Gluconic acid <=> ADP + 6-Phospho-D-gluconate (R01737, EC 2.7.1.12). Catalysed by gluconokinase: 127776715.
D-Ribose <=> D-Ribose 5-phosphate. ATP + D-Ribose <=> ADP + D-Ribose 5-phosphate (R01051, EC 2.7.1.15). Catalysed by ribokinase: 127763141.
alpha-D-Ribose 1-phosphate <=> D-Ribose 5-phosphate (R01057, EC 5.4.2.2). Catalysed by phosphoglucomutase: 127752818, 127766958.
Deoxyribose <=> 2-Deoxy-D-ribose 5-phosphate. 2-Deoxy-D-ribose 5-phosphate + ADP <=> Deoxyribose + ATP (R02750, EC 2.7.1.15). Catalysed by ribokinase: 127763141.

## Modules complete in this genome
Pentose phosphate pathway (Pentose phosphate cycle) (M00004)
PRPP biosynthesis, ribose-5P => PRPP (M00005)
Pentose phosphate pathway, oxidative phase, glucose-6P => ribulose-5P (M00006)
Pentose phosphate pathway, non-oxidative phase, fructose-6P => ribose-5P (M00007)
